Organism: Spirodela polyrhiza
Source: MapMan bin assignment (MapMan store resource 545)

Genes assigned to this bin (5):
spipo16g0012700 spipo1g0081100 spipo1g0085500 spipo3g0042400 spipo5g0050600

MapMan bin: Cytoskeleton organisation > endoplasmic reticulum-cytoskeleton-plasma membrane interface > contact site protein (VAP27)
Identifier: 20.7.5
Parent bin: Cytoskeleton organisation > endoplasmic reticulum-cytoskeleton-plasma membrane interface
